# Amino acid metabolism > degradation > proline > delta-1-pyrroline-5-carboxylate dehydrogenase

Organism: Tarenaya hassleriana
Source: MapMan bin assignment (PLAZA 5.0)

Genes assigned to this bin (1):
- THA.LOC104821429

Identifier: 4.2.3.2
Parent bin: Amino acid metabolism > degradation > proline
